OB01G49820 targets
Oryza brachyantha, PlantRegMap

Method: promoter scan with the factor's binding motif, no further support

Genes with the motif in their promoter (988):
OB01G52780, OB01G21480, OB0103G10010, OB04G33010, OB03G14520, OB11G23240, OB08G28940, OB05G28390, OB01G54590, OB03G34570, OB08G10840, OB08G10030, OB09G18860, OB12G24510, OB04G23280, OB09G10410, OB10G13140, OB02G39390, OB05G13040, OB10G26310, OB06G31110, OB01G30830, OB06G34190, OB04G37760, OB02G38000,
OB06G17220, OB03G30990, OB01G26460, OB11G11910, OB04G31240, OB07G19730, OB07G29680, OB06G23290, OB11G23330, OB08G29280, OB08G21520, OB09G16160, OB12G14590, OB11G27670, OB05G12210, OB01G49710, OB09G17410, OB0042G10010, OB08G20770, OB01G55170, OB05G31410, OB03G34370, EPlOBRG00000001899, OB10G12060, OB01G29140,
OB06G30820, OB04G23470, OB09G20390, OB10G11430, OB01G17280, OB01G13770, OB08G10830, OB06G21210, OB05G11400, EPlOBRG00000000822, OB04G18630, OB02G44520, OB04G31300, OB12G26680, OB05G31020, OB05G11130, OB04G20700, OB01G47580, OB05G30060, OB06G28380, OB08G10570, OB08G15230, OB08G19100, OB06G34620, OB01G38280,
OB05G20300, OB01G11160, OB05G23740, OB04G15060, OB01G20520, OB07G25680, OB04G19220, OB04G23440, OB05G21330, OB04G20800, EPlOBRG00000001811, OB02G20250, OB01G15220, OB05G17030, OB02G20060, EPlOBRG00000001621, EPlOBRG00000001578, OB0334G10010, OB06G23830, OB0104G10040, OB01G35840, OB09G18590, OB03G34060, OB08G12090, OB05G14360,
OB03G48190, OB06G26470, OB10G14340, OB01G18550, OB06G17620, OB10G18570, OB03G10410, OB06G18990, OB06G10680, OB01G44890, OB08G20450, OB12G10810, OB06G29200, OB02G14720, OB07G20080, OB04G23380, OB11G21920, OB02G17710, OB02G32910, OB04G17020, OB10G16980, OB02G28350, OB04G19520, OB01G25730, OB05G32710,
OB07G12170, OB05G18760, OB10G19780, OB06G34480, OB07G31070, OB10G25840, OB01G32920, OB04G15290, OB11G10380, OB02G41560, OB01G45250, OB04G14210, OB10G10080, OB05G30300, OB08G29430, OB04G12520, OB09G20260, EPlOBRG00000001914, OB08G18030, OB07G25530, OB02G22060, OB01G16500, OB08G22790, OB0047G10020, OB12G10560,
OB01G35750, EPlOBRG00000000340, OB02G22420, OB10G24070, OB03G35130, OB02G13220, OB12G10630, OB03G27940, OB01G35300, OB03G34580, OB06G11120, OB11G24620, OB01G13810, OB05G19470, OB02G41310, OB04G15780, OB04G26220, OB09G19060, OB05G26780, OB01G42150, OB04G28200, OB05G34500, OB11G21710, OB08G27100, OB04G22880,
OB07G27940, OB12G16050, OB04G30420, OB05G11630, OB03G45060, OB10G24770, OB03G46310, OB07G25820, OB10G25290, OB01G41370, OB01G24390, OB08G21870, OB04G26060, OB10G14210, OB11G14180, OB09G14250, OB02G38890, OB06G28620, OB05G23490, OB05G17910, OB03G33920, OB0123G10070, OB05G34370, OB02G21310, OB05G24160,
OB12G17220, OB07G21860, OB12G17620, OB02G41110, OB10G26870, OB01G32060, OB11G17790, OB03G15380, OB07G14830, OB02G15410, OB06G20700, OB12G11280, OB06G19620, OB10G11170, OB02G12530, OB12G13710, OB03G31350, OB11G17030, OB05G16110, OB06G25510, OB12G12220, OB06G11950, OB04G24960, OB06G24200, OB06G28200,
OB01G36830, OB03G42720, OB01G46320, EPlOBRG00000001300, OB01G37150, OB06G35930, OB12G20060, OB07G13000, OB07G28920, OB01G36790, OB02G31330, OB07G10760, OB07G18220, OB02G41740, OB03G47240, OB11G23080, OB03G31370, OB08G25360, EPlOBRG00000001630, OB05G10650, OB07G17150, OB02G43310, OB02G31360, OB04G17720, EPlOBRG00000000814,
OB12G15180, OB10G15910, OB02G16980, OB0107G10010, OB06G16820, OB05G22510, OB05G12590, OB01G43130, OB02G44340, OB04G32110, EPlOBRG00000001828, OB02G26270, OB04G27550, OB09G21280, OB04G12500, OB02G19050, OB09G16550, OB04G21590, OB03G25830, EPlOBRG00000001734, OB05G16920, OB09G26720, OB06G29060, OB01G14480, OB01G19670,
OB10G12840, OB01G51420, OB01G42340, OB01G43420, OB02G27500, OB07G24820, OB11G19570, EPlOBRG00000001659, OB11G15150, OB08G16020, OB04G33200, OB08G15130, OB05G26910, OB08G10070, OB01G30130, OB03G28650, OB02G28880, OB10G25720, OB03G42080, OB03G16800, OB12G19020, OB05G33550, OB06G24840, OB02G25330, OB07G10430,
OB07G24010, OB03G15570, OB10G17440, EPlOBRG00000001280, OB11G19350, OB10G25010, OB02G27150, OB02G33700, OB01G40860, OB05G28980, OB04G17970, OB11G20540, OB04G35930, EPlOBRG00000001978, OB07G11190, EPlOBRG00000000903, OB08G21180, OB06G22440, OB02G13810, OB12G24110, OB03G28520, OB06G35430, OB07G25710, OB02G36450, OB06G21640,
OB03G45240, OB02G29850, EPlOBRG00000002008, OB02G36530, OB10G17290, OB08G14840, OB07G23550, OB02G22690, OB12G13670, OB04G12400, OB03G44850, OB11G17550, OB04G21900, OB11G19630, OB01G46250, OB09G22790, OB01G25410, EPlOBRG00000000870, OB04G24500, OB02G13280, OB07G25670, OB12G14930, OB11G11850, OB02G43210, OB02G25180,
OB03G24110, OB03G14900, OB0048G10030, OB07G12390, OB03G36950, OB05G10350, OB07G32680, OB06G15730, OB04G22790, OB03G41180, OB12G25030, OB05G18570, OB02G30490, OB07G31920, OB04G28500, OB09G24790, OB02G34060, OB11G23570, OB07G26710, OB03G41410, OB01G15000, OB10G10330, OB02G20630, OB07G22850, OB08G19060,
OB11G28170, OB05G15440, OB08G23780, OB06G23380, OB12G26660, OB02G15030, OB01G34230, OB01G30530, OB05G23430, OB06G11610, OB05G11010, OB08G11320, OB0046G10060, OB12G24170, OB02G27350, OB05G11170, OB11G19070, OB02G33960, OB07G26580, OB07G28550, OB01G48570, OB04G36470, OB02G23680, OB02G38580, OB08G27570,
OB08G10900, OB02G21140, OB05G20660, OB05G12990, OB10G12220, OB04G34000, OB07G15480, OB07G23200, OB04G14700, EPlOBRG00000001792, OB04G10250, OB11G22920, OB09G10820, OB03G12050, OB01G29470, OB03G18450, OB01G41430, OB12G25770, OB06G12750, OB06G26920, EPlOBRG00000000559, OB09G15610, OB02G40120, OB0123G10040, OB04G12220,
OB09G10910, OB11G12010, OB10G14100, OB0188G10010, OB02G27200, OB02G28010, EPlOBRG00000001793, OB03G12990, OB08G28830, OB05G21260, OB01G29930, OB11G25520, OB10G13990, OB10G27100, OB05G32630, OB10G23390, OB05G21280, OB03G27760, OB0064G10010, OB01G28270, OB10G10720, OB02G16070, OB02G41370, OB06G15430, OB04G12750,
OB06G13720, OB12G13880, OB01G46470, OB01G31640, OB04G21730, OB03G35040, OB10G18580, OB05G29220, OB02G23790, OB06G34240, OB07G13870, OB04G30000, OB08G23330, OB04G27720, OB05G28930, OB03G39640, OB05G28380, OB02G32970, OB03G46930, OB08G30420, OB08G30180, OB03G22970, EPlOBRG00000001635, OB03G12480, EPlOBRG00000001184,
OB09G10970, OB06G14640, OB10G25400, OB10G21270, OB04G22370, OB03G23620, OB0078G10030, OB07G10030, OB02G36320, OB08G27920, OB01G27830, OB05G10390, OB04G11240, OB0041G10010, OB02G21380, EPlOBRG00000002074, OB01G16250, EPlOBRG00000001186, OB03G17520, OB02G23060, OB07G15790, OB12G10820, EPlOBRG00000001983, OB06G31630, OB07G19480,
OB06G16910, OB05G24510, OB02G36870, OB03G20900, OB04G16920, OB01G41040, OB03G35540, OB03G23140, OB0088G10010, OB01G25460, OB01G30270, EPlOBRG00000001829, OB04G13520, OB03G46120, OB10G13310, OB04G26810, OB10G25730, OB03G27160, OB01G26720, OB03G27170, OB01G16770, OB03G41090, OB04G25340, OB05G20070, OB08G13620,
OB09G12630, OB12G23220, OB01G28590, EPlOBRG00000000929, OB07G25900, OB01G51910, OB05G33890, OB06G33220, OB02G35350, OB01G53080, OB01G24350, OB11G16150, OB08G21500, OB03G35360, OB04G37740, EPlOBRG00000001913, OB11G10160, OB12G22870, OB07G13420, OB01G16670, OB02G25920, OB01G54670, OB02G29530, OB08G19840, OB02G34990,
OB05G11640, OB02G36760, EPlOBRG00000001281, OB08G15490, OB01G16780, OB03G19930, OB04G17900, EPlOBRG00000002016, OB12G12180, OB09G24450, OB03G11120, OB11G25910, OB11G19470, OB06G33310, EPlOBRG00000000462, OB01G37590, OB09G12460, OB04G17240, OB08G16400, OB0061G10010, OB01G48890, OB08G29930, OB06G15820, OB11G11900, OB12G15850,
OB03G40190, OB03G19360, OB10G12480, EPlOBRG00000000728, OB0069G10010, OB08G11360, OB06G22820, OB01G26180, OB04G31670, OB04G23840, OB06G14860, OB02G20160, OB07G30400, OB08G17850, OB08G13230, OB05G34420, OB02G10220, OB03G10180, OB04G30060, OB09G18830, OB11G17380, OB01G23910, OB07G31690, OB07G11550, OB11G10560,
OB11G11070, OB0209G10020, OB05G21430, OB10G25830, OB03G45130, OB06G15190, OB03G42110, EPlOBRG00000001553, OB10G17650, OB02G38810, OB02G11790, OB10G18770, OB05G25000, OB03G40210, OB07G32290, OB03G26590, OB10G16450, OB09G17130, OB06G35580, OB08G13010, OB09G23370, OB05G19940, OB09G14810, OB07G26790, OB04G26960,
OB08G17260, OB06G31360, OB04G22440, OB06G15010, OB02G42930, OB03G36060, OB01G25270, OB11G14080, OB02G18170, OB03G40870, OB04G18880, OB08G10930, OB03G31100, OB03G47120, OB08G17910, OB11G26530, OB12G20630, OB09G23170, OB02G14390, OB03G36550, OB01G51570, OB04G28570, OB06G23200, OB0082G10090, OB02G41290,
OB07G27050, OB07G28680, OB09G14980, EPlOBRG00000001609, OB09G10220, OB05G11020, OB06G24640, OB02G45460, OB03G15840, OB06G11460, OB01G24290, EPlOBRG00000000764, OB12G21420, EPlOBRG00000001443, OB11G18360, OB02G31560, OB01G35810, OB07G32710, OB01G33580, OB12G11110, OB08G23940, OB11G17620, EPlOBRG00000001591, EPlOBRG00000000972, OB09G18820,
BD3, OB12G18530, OB08G17270, OB02G22640, OB09G19860, OB03G14760, OB04G11610, OB01G49420, OB12G15890, OB10G18220, OB03G15150, OB12G15650, OB01G35430, EPlOBRG00000001005, OB12G21640, OB07G24050, OB10G20400, OB01G42590, OB05G18370, OB06G16100, OB01G13060, OB01G20320, EPlOBRG00000001094, OB03G18690, OB01G32550,
OB05G31990, OB11G26610, EPlOBRG00000001306, OB0339G10010, OB0194G10010, OB08G16180, OB05G32470, OB01G32750, OB01G19030, OB06G11570, OB04G13860, OB01G47150, OB01G36980, OB04G28720, OB03G35920, OB04G23060, OB03G32080, OB11G25880, OB05G16910, OB01G30120, OB07G30480, OB08G19170, EPlOBRG00000000698, OB09G17230, OB10G13980,
OB07G31330, OB03G48030, OB01G54660, OB01G38150, OB01G23040, OB11G19140, OB04G36290, OB04G25970, OB08G17150, OB03G23980, OB0044G10280, OB11G25190, OB02G20900, OB04G37430, OB05G10280, OB02G29940, OB11G12530, OB01G41130, OB04G28460, OB04G22510, OB11G11030, OB09G14830, OB04G25040, OB02G35570, EPlOBRG00000000708,
OB02G12370, OB01G23360, OB07G15300, OB01G45820, OB01G33640, OB04G17670, OB01G18910, OB07G12360, OB09G10780, OB02G28720, OB04G21610, OB04G37870, OB03G28760, OB04G32350, OB02G25990, OB04G11060, OB08G21990, OB03G30290, OB0082G10030, OB01G34600, OB09G11880, OB03G23590, OB05G16700, OB06G11440, OB12G23710,
OB03G47520, OB03G23030, OB05G17410, OB07G12440, OB04G20680, OB07G11310, OB04G10900, OB05G24800, OB06G25980, OB03G19900, OB04G19040, OB08G14000, OB01G53090, OB0039G10120, OB06G12450, OB04G23100, OB03G45860, OB02G27160, OB03G42260, OB06G20670, OB07G19820, OB12G17140, EPlOBRG00000001717, OB09G27070, OB01G13600,
OB08G26130, OB04G31660, OB06G35240, OB07G18570, OB11G27360, OB08G19180, OB11G24300, OB05G34180, OB08G19420, OB06G27780, OB02G29370, EPlOBRG00000001898, OB10G24950, OB08G15480, OB10G17100, OB01G11410, OB06G31900, OB02G23740, OB08G15000, OB01G22530, OB07G28230, OB08G17130, OB06G35310, OB07G11440, OB06G14740,
OB03G40890, OB11G10850, OB02G42810, OB01G44770, OB12G26560, OB10G23540, EPlOBRG00000001103, OB05G12840, OB06G28370, OB11G16130, OB02G18520, OB07G18430, OB11G23690, OB05G14350, OB04G23830, OB0110G10010, OB04G26760, OB03G25670, OB11G13910, EPlOBRG00000000205, OB02G13120, OB11G25480, OB05G34250, OB10G22870, OB07G18940,
OB11G20830, OB03G21230, OB03G38540, OB06G32270, OB01G19460, OB01G38680, OB02G40050, OB11G19980, EPlOBRG00000001815, OB03G12070, OB09G24820, OB01G46240, OB01G24600, OB06G28510, OB02G42380, EPlOBRG00000001019, OB06G27270, EPlOBRG00000001953, OB03G40150, OB07G17990, OB11G27980, OB04G31780, OB01G46420, OB01G23110, OB08G19050,
OB01G21150, OB09G21740, OB06G17580, OB05G15730, OB01G24990, OB09G23560, OB03G19380, OB12G13460, OB05G18680, OB11G27700, OB0066G10030, OB12G20450, OB04G17120, OB05G15200, OB07G13880, OB03G29750, OB03G29050, OB02G43970, OB01G47030, OB06G15040, OB07G18690, OB03G45830, OB05G28140, OB01G14120, OB02G14040,
OB03G33100, OB01G50840, OB09G25030, OB10G11150, OB07G13770, OB05G24540, OB07G17850, OB08G21510, OB03G11080, EPlOBRG00000000233, OB02G42260, OB01G18290, OB04G30590, OB11G24390, OB03G40980, OB11G11380, OB07G24570, OB03G38340, OB0269G10020, OB05G19500, OB04G22970, OB01G26420, OB07G10560, OB10G26540, OB12G10620,
OB09G22020, OB01G12240, OB06G10580, OB07G23680, OB10G19550, OB06G21550, EPlOBRG00000000304, OB02G12620, OB0066G10040, OB01G39850, EPlOBRG00000000530, OB11G24140, OB10G15280, OB03G46210, OB08G21460, OB02G20870, OB01G49320, OB01G29150, EPlOBRG00000001857, OB03G41310, OB04G17310, OB09G12760, OB04G25650, OB12G11690, OB09G15980,
OB06G32040, OB06G31810, OB0049G10060, OB08G30130, OB11G16090, EPlOBRG00000001814, OB08G15610, EPlOBRG00000001981, OB07G16690, OB04G23540, OB06G23880, OB06G22270, OB06G22740, OB12G10090, OB04G19070, OB04G35910, OB05G22270, OB04G25420, OB03G19370, OB01G36670, OB0047G10030, OB01G33210, OB08G24990, OB01G34750, OB02G14710,
OB02G36330, EPlOBRG00000001533, OB05G23780, OB12G17940, OB07G24600, OB04G22840, OB06G27620, OB01G12230, OB10G21700, OB0037G10200, OB01G48970, OB05G34070, OB03G35100
